S-adenosylmethioninamine biosynthesis in Erpornis zantholeuca

Class: Amine and polyamine biosynthesis. Proteins placed by automatic annotation (unreviewed entries).

Sub-pathway: S-adenosylmethioninamine from S-adenosyl-L-methionine
Step 1 of 1: adenosylmethionine decarboxylase (EC 4.1.1.50). Genes: Amd1 (ERPZAN_R09158, A0A7L2XU59)
  S-adenosyl-L-methionine + H(+) = S-adenosyl 3-(methylsulfanyl)propylamine + CO2 [RHEA:15981]
